Organism: Brassica napus
Source: MapMan bin assignment (PLAZA 5.0)

Genes assigned to this bin (2):
- A09p26110
- C09p33150

MapMan bin: Coenzyme metabolism > iron-sulfur cluster assembly machinery > plastidial SUF system > assembly phase > SUF-BCD scaffold complex > component SUF-B
Identifier: 7.11.1.1.1.1
Parent bin: Coenzyme metabolism > iron-sulfur cluster assembly machinery > plastidial SUF system > assembly phase > SUF-BCD scaffold complex
